Organism: Solanum tuberosum
Source: MapMan bin assignment (Mercator4 v7, UniTato)

Subgroup 1 (2):
Soltu.DM.02G031240, Soltu.DM.02G031290

MapMan bin: 18 > 1 > 3
Identifier: 18.1.3
Parent bin: Protein modification > glycosylation
Child terms with annotated genes: 18 > 1 > 3 > 1 (2)
